Carbohydrate-active enzymes of one genome, by CAZy family (locus or protein name [GenBank protein]).
Glycoside Hydrolases (GH) in 55 proteins; GlycosylTransferases (GT) in 23 proteins; Polysaccharide Lyases (PL) in 1 proteins; Carbohydrate Esterases (CE) in 4 proteins; Carbohydrate-Binding Modules (CBM) in 7 proteins

GH1 (5): WP3S18C02_10090 [BBR03739.1]; WP3S18C02_15360 [BBR04266.1]; WP3S18C02_07740 [BBR03504.1]; WP3S18C02_08480 [BBR03578.1]; WP3S18C02_12360 (CelA) [BBR03966.1]
GH2 (3): WP3S18C02_29370 [BBR05667.1]; WP3S18C02_26350 (LacZ) [BBR05365.1]; WP3S18C02_06200 (EbgA) [BBR03350.1]
GH3 (1): WP3S18C02_15440 [BBR04274.1]
GH4 (4): WP3S18C02_47630 [BBR07493.1]; WP3S18C02_30630 [BBR05793.1]; WP3S18C02_00840 [BBR02814.1]; WP3S18C02_00150 [BBR02745.1]
GH5+CBM35 (1): WP3S18C02_10080 [BBR03738.1]
GH8 (1): WP3S18C02_02240 [BBR02954.1]
GH13 (2): WP3S18C02_46250 [BBR07355.1]; WP3S18C02_24060 [BBR05136.1]
GH19 (2): WP3S18C02_17300 [BBR04460.1]; WP3S18C02_42550 [BBR06985.1]
GH23 (3): WP3S18C02_48180 [BBR07548.1]; WP3S18C02_18910 (EmtA) [BBR04621.1]; WP3S18C02_19650 [BBR04695.1]
GH23+CBM50+CBM50 (1): WP3S18C02_41080 (MltD) [BBR06838.1]
GH24 (2): WP3S18C02_19410 [BBR04671.1]; WP3S18C02_27630 [BBR05493.1]
GH28 (1): WP3S18C02_12320 [BBR03962.1]
GH31 (2): WP3S18C02_00820 [BBR02812.1]; WP3S18C02_34680 [BBR06198.1]
GH32 (3): WP3S18C02_08360 [BBR03566.1]; WP3S18C02_P30990 [BBR08221.1]; WP3S18C02_38090 [BBR06539.1]
GH36 (1): WP3S18C02_50280 [BBR07758.1]
GH37 (2): WP3S18C02_18950 (TreA) [BBR04625.1]; WP3S18C02_02440 (TreF) [BBR02974.1]
GH42 (2): WP3S18C02_46600 (BgA) [BBR07390.1]; WP3S18C02_39040 [BBR06634.1]
GH43+CBM91 (1): WP3S18C02_45720 [BBR07302.1]
GH53 (1): WP3S18C02_39050 [BBR06635.1]
GH63 (1): WP3S18C02_06150 [BBR03345.1]
GH77 (1): WP3S18C02_03300 (MalQ) [BBR03060.1]
GH78 (1): WP3S18C02_23530 (Ram2) [BBR05083.1]
GH102 (1): WP3S18C02_09170 (MltA) [BBR03647.1]
GH105 (2): WP3S18C02_12300 [BBR03960.1]; WP3S18C02_18020 [BBR04532.1]
GH127 (1): WP3S18C02_01730 [BBR02903.1]
GH186 (2): WP3S18C02_32620 (MdoG) [BBR05992.1]; WP3S18C02_22960 (MdoD) [BBR05026.1]
GHnc (5): WP3S18C02_P30510 [BBR08173.1]; WP3S18C02_01790 [BBR02909.1]; WP3S18C02_29570 [BBR05687.1]; WP3S18C02_P20560 [BBR08055.1]; WP3S18C02_32300 [BBR05960.1]
GT2 (3): WP3S18C02_02200 [BBR02950.1]; WP3S18C02_47540 (PgaC) [BBR07484.1]; WP3S18C02_02740 (ArnC) [BBR03004.1]
GT4 (3): WP3S18C02_01380 [BBR02868.1]; WP3S18C02_16210 (WcaI) [BBR04351.1]; WP3S18C02_01390 [BBR02869.1]
GT4+GT4 (1): WP3S18C02_16360 [BBR04366.1]
GT5 (2): WP3S18C02_P11280 (GlgA) (fragment) [BBR07970.1]; WP3S18C02_03220 (GlgA) [BBR03052.1]
GT9 (2): WP3S18C02_31400 [BBR05870.1]; WP3S18C02_01450 [BBR02875.1]
GT19 (1): WP3S18C02_41330 (LpxB) [BBR06863.1]
GT28 (1): WP3S18C02_43250 (MurG) [BBR07055.1]
GT35 (2): WP3S18C02_03290 [BBR03059.1]; WP3S18C02_33250 (GlgP) [BBR06055.1]
GT51 (2): WP3S18C02_12090 [BBR03939.1]; WP3S18C02_41640 (MrcB) [BBR06894.1]
GT73 (1): WP3S18C02_01440 [BBR02874.1]
GT119 (2): WP3S18C02_43260 (FtsW) [BBR07056.1]; WP3S18C02_36420 [BBR06372.1]
GT120 (1): WP3S18C02_49480 (WzyE) [BBR07678.1]
GT121 (2): WP3S18C02_01430 [BBR02873.1]; WP3S18C02_16160 (Maga/wzY) [BBR04346.1]
PL22 (1): WP3S18C02_08310 [BBR03561.1]
CE4+GH153 (1): WP3S18C02_47530 (PgaB) [BBR07483.1]
CE8 (1): WP3S18C02_35320 [BBR06262.1]
CE9 (1): WP3S18C02_36170 (NagA) [BBR06347.1]
CE11 (1): WP3S18C02_43190 (LpxC) [BBR07049.1]
CBM34+GH13 (1): WP3S18C02_39910 [BBR06721.1]
CBM48+GH13 (1): WP3S18C02_03200 (GlgX) [BBR03050.1]
CBM50 (2): WP3S18C02_09790 (NlpD) [BBR03709.1]; WP3S18C02_07880 [BBR03518.1]

Name of this entry: Klebsiella quasipneumoniae WP3-S18-CRE-02.